Pathway: Phosphotransferase system (PTS) - Mycoavidus cysteinexigens
KEGG pathway mcys02060
Organism: Mycoavidus cysteinexigens (Prokaryotes > Bacteria > Betaproteobacteria > Mycoavidus)
The steps and any description are KEGG's general ones. This genome's genes are matched to them by orthology.
Class: Environmental Information Processing > Membrane transport

## Interactions and regulation (reference wiring, genes placed by orthology)
- Key: -> activation, -| inhibition, => induced expression, =| repressed expression, --- binding, -+- dissociation, ..> indirect effect, -/- lost interaction, ... state change.
- MCB1EB_2195 [ptsI] -> MCB1EB_2196 [ptsH] (phosphorylation)
- MCB1EB_2196 [ptsH] -> MCB1EB_2197 [manXa] (phosphorylation)
- MCB1EB_2197 [manXa] is linked to D-Mannose 6-phosphate (relation type not given)
- D-Mannose is linked to MCB1EB_2197 [manXa] (relation type not given)
- Nitrogen is linked to MCB1EB_0574 [ptsN] (relation type not given)

## Genes
- MCB1EB_2195: phosphoenolpyruvate-protein phosphotransferase [K08483; EC 2.7.3.9]
- MCB1EB_2196: phosphocarrier protein hpr [K02784]
- MCB1EB_2197: PTS system transporter subunit IIA [K02793; EC 2.7.1.191]
- MCB1EB_0574: transcription regulator nitrogen regulatory Iia protein [K02806; EC 2.7.1.-]
